Pentose phosphate pathway in unclassified Ruminococcaceae (metagenomic species pangenome msp_1039)
Subsystem of Gut microbiome atlas model msp_1039, a genome-scale metabolic model of unclassified Ruminococcaceae (metagenomic species pangenome msp_1039). It holds 12 reactions.
The model file names no subsystems; reactions are grouped by the subsystem or pathway that their identifiers have in BiGG, VMH, KEGG or MetaCyc, so a group may be only a fragment of its pathway.

1. ATP:D-ribose 5-phosphotransferase (rxn00772), EC 2.7.1.15
   ATP + D-Ribose => ADP + ribose-5-phosphate  (cytosol)

2. ATP:D-ribose-5-phosphate pyrophosphotransferase (rxn00770), EC 2.7.6.1
   ATP + ribose-5-phosphate => AMP + PRPP  (cytosol)

3. D-Ribose 1,5-phosphomutase (rxn00778), EC 5.4.2.2, 5.4.2.7
   Ribose 1-phosphate <=> ribose-5-phosphate  (cytosol)

4. 2-Deoxy-D-ribose-5-phosphate acetaldehyde-lyase (rxn00784), EC 4.1.2.4
   deoxyribose-5-phosphate <=> Acetaldehyde + Glyceraldehyde3-phosphate  (cytosol)

5. Sedoheptulose-7-phosphate:D-glyceraldehyde-3-phosphate (rxn01200), EC 2.2.1.1
   Glyceraldehyde3-phosphate + Sedoheptulose7-phosphate => ribose-5-phosphate + D-Xylulose5-phosphate  (cytosol)

6. D-Ribulose-5-phosphate 3-epimerase (rxn01116), EC 5.1.3.1
   D-Ribulose5-phosphate <=> D-Xylulose5-phosphate  (cytosol)

7. 2-dehydro-3-deoxy-D-gluconate-6-phosphate (rxn03884), EC 4.1.2.14
   2-Keto-3-deoxy-6-phosphogluconate <=> Pyruvate + Glyceraldehyde3-phosphate  (cytosol)

8. beta-D-Glucose:NAD+ 1-oxoreductase (rxn01108), EC 1.1.1.47
   NAD + beta-D-Glucose <=> NADH + H+ + Gluconolactone  (cytosol)

9. beta-D-Glucose:NADP+ 1-oxoreductase (rxn01109), EC 1.1.1.47
   NADP + beta-D-Glucose <=> NADPH + H+ + Gluconolactone  (cytosol)

10. ATP:2-dehydro-3-deoxy-D-gluconate 6-phosphotransferase (rxn01123), EC 2.7.1.45
   ATP + 2-keto-3-deoxygluconate => ADP + 2-Keto-3-deoxy-6-phosphogluconate  (cytosol)

11. Deoxyribokinase (rxn01987), EC 2.7.1.15
   ADP + deoxyribose-5-phosphate <=> ATP + Thyminose  (cytosol)

12. glycerate kinase (rxn08647), EC 2.7.1.31
   ATP + Glycerate => ADP + 2-Phospho-D-glycerate  (cytosol)